Fatty acid activation in Tropicibacter naphthalenivorans DSM 19561
Subsystem of EMBL GEMs Tropicibacter naphthalenivorans DSM 19561, a genome-scale metabolic model of Tropicibacter naphthalenivorans DSM 19561. It holds 3 reactions and 5 genes.
The model file names no subsystems; reactions are grouped by the subsystem or pathway that their identifiers have in BiGG, VMH, KEGG or MetaCyc, so a group may be only a fragment of its pathway.

- ATP + CoA + Hexadecanoate (n-C16:0) => AMP + Palmitoyl-CoA (n-C16:0CoA) + Diphosphate in the cytosol. Fatty acid  CoA ligase  hexadecanoate (EC 6.2.1.3), encoded by WP_058245861.1 or WP_058246100.1 or WP_058246412.1 or WP_058248772.1 or WP_058248796.1.
- ATP + CoA + Hexadecenoate (n-C16:1) => AMP + Hexadecenoyl-CoA (n-C16:1CoA) + Diphosphate in the cytosol. Fatty acid  CoA ligase  hexadecenoate, encoded by WP_058245861.1 or WP_058246100.1.
- ATP + CoA + Octadecenoate (n-C18:1) => AMP + Octadecenoyl-CoA (n-C18:1CoA) + Diphosphate in the cytosol. Fatty acid  CoA ligase  octadecenoate, encoded by WP_058245861.1 or WP_058246100.1.

Genes: WP_058245861.1, WP_058246100.1, WP_058246412.1, WP_058248772.1, WP_058248796.1